MapMan bin: RNA processing > mRNA silencing > miRNA pathway > miRNA nuclear export factor (HASTY)
Species: Oryza sativa ssp. japonica
Database: MapMan bin assignment (PLAZA 5.0)
Identifier: 16.9.2.5
Parent bin: RNA processing > mRNA silencing > miRNA pathway

Genes assigned to this bin (1):
- LOC4325820 (protein HASTY 1)
